7-cyano-7-deazaguanine biosynthesis in Desulfurobacterium indicum

Class: Purine metabolism. Proteins placed by automatic annotation (unreviewed entries).

Member: 6-carboxytetrahydropterin synthase (EC 4.1.2.50). Genes: BLW93_01235 (A0A1R1MN46)
  7,8-dihydroneopterin 3'-triphosphate + H2O = 6-carboxy-5,6,7,8-tetrahydropterin + triphosphate + acetaldehyde + 2 H(+) [RHEA:27966]
Member: 7-carboxy-7-deazaguanine synthase (EC 4.3.99.3). Genes: queE (BLW93_02060, A0A1R1MMD6)
  6-carboxy-5,6,7,8-tetrahydropterin + H(+) = 7-carboxy-7-carbaguanine + NH4(+) [RHEA:27974]
Member: 7-cyano-7-deazaguanine synthase (EC 6.3.4.20). Genes: queC (BLW93_04640, A0A1R1MLL1)
  7-carboxy-7-carbaguanine + NH4(+) + 2 ATP = 7-cyano-7-carbaguanine + 2 AMP + 2 diphosphate + 2 H(+) [RHEA:27982]
